# Pantothenate and CoA biosynthesis - Primulina tabacum
KEGG pathway ptab00770
Organism: Primulina tabacum (Eukaryotes > Plants > Eudicots > African violet family)
The steps and any description are KEGG's general ones. This genome's genes are matched to them by orthology.
Only part of this genome's gene assignments is listed here.
Class: Metabolism > Metabolism of cofactors and vitamins

Coenzyme A biosynthesis, pantothenate => CoA (module M00120, complete in this genome):
1. Pantothenate => D-4'-Phosphopantothenate. Reaction R03018.
2. D-4'-Phosphopantothenate => (R)-4'-Phosphopantothenoyl-L-cysteine. ATP + D-4'-Phosphopantothenate + L-Cysteine <=> AMP + Diphosphate + (R)-4'-Phosphopantothenoyl-L-cysteine (R04230, EC 6.3.2.51). Catalysed by phosphopantothenate---cysteine ligase (ATP): 142546085.
3. (R)-4'-Phosphopantothenoyl-L-cysteine => Pantetheine 4'-phosphate. (R)-4'-Phosphopantothenoyl-L-cysteine <=> Pantetheine 4'-phosphate + CO2 (R03269, EC 4.1.1.36). Catalysed by phosphopantothenoylcysteine decarboxylase: 142530106.
4. Pantetheine 4'-phosphate <=> Dephospho-CoA. ATP + Pantetheine 4'-phosphate <=> Diphosphate + Dephospho-CoA (R03035, EC 2.7.7.3). Catalysed by pantetheine-phosphate adenylyltransferase: 142527929.
5. Dephospho-CoA => CoA. Reaction R00130.

Pantothenate biosynthesis, 2-oxoisovalerate/spermine => pantothenate (module M00913, partly present):
1. 3-Methyl-2-oxobutanoic acid => 2-Dehydropantoate. 5,10-Methylenetetrahydrofolate + 3-Methyl-2-oxobutanoic acid + H2O <=> Tetrahydrofolate + 2-Dehydropantoate (R01226, EC 2.1.2.11). Catalysed by 3-methyl-2-oxobutanoate hydroxymethyltransferase: 142553873.
2. 2-Dehydropantoate <=> (R)-Pantoate. Reaction R02472.
3. New starting compound: Spermine => 3-Aminopropanal. Reaction R09076.
4. 3-Aminopropanal => beta-Alanine. 3-Aminopropanal + NAD+ + H2O <=> beta-Alanine + NADH + H+ (R00904, EC 1.2.1.3). Catalysed by aldehyde dehydrogenase (NAD+): 142521909.
5. (R)-Pantoate + beta-Alanine => Pantothenate. ATP + (R)-Pantoate + beta-Alanine <=> AMP + Diphosphate + Pantothenate (R02473, EC 6.3.2.1). Catalysed by pantoate--beta-alanine ligase: 142555249.

Further reactions:
* CoA + Apo-[acyl-carrier protein] => Acyl-carrier protein + Adenosine 3',5'-bisphosphate. CoA + Apo-[acyl-carrier protein] <=> Adenosine 3',5'-bisphosphate + Acyl-carrier protein (R01625, EC 2.7.8.-). Catalysed by 4'-phosphopantetheinyl transferase: 142529784.
* (R)-2,3-Dihydroxy-3-methylbutanoate => 3-Methyl-2-oxobutanoic acid. (R)-2,3-Dihydroxy-3-methylbutanoate <=> 3-Methyl-2-oxobutanoic acid + H2O (R04441, EC 4.2.1.9). Catalysed by dihydroxy-acid dehydratase: 142518597.
* 5,6-Dihydrouracil => 3-Ureidopropionate. 5,6-Dihydrouracil + H2O <=> 3-Ureidopropionate (R02269, EC 3.5.2.2). Catalysed by dihydropyrimidinase: 142528207.
* 3-Ureidopropionate => beta-Alanine. 3-Ureidopropionate + H2O <=> beta-Alanine + CO2 + Ammonia (R00905, EC 3.5.1.6). Catalysed by beta-ureidopropionase: 142505823.

Modules complete in this genome:
* Valine/isoleucine biosynthesis, pyruvate => valine / 2-oxobutanoate => isoleucine (M00019)
* Pyrimidine degradation, uracil => beta-alanine, thymine => 3-aminoisobutanoate (M00046)
* Coenzyme A biosynthesis, pantothenate => CoA (M00120)
